1202713.3 (emmamglass/ProbioticsAndWomensHealth): Histidine metabolism
Organism: Paenalcaligenes suwonensis
13 reactions and 19 genes.
The model file names no subsystems; reactions are grouped by the subsystem or pathway that their identifiers have in BiGG, VMH, KEGG or MetaCyc, so a group may be only a fragment of its pathway.
Gene identifiers with a prefix, such as sus:Acid_4089, appear to be sequence matches in KEGG and can belong to other species.

1. 4-imidazolone-5-propanoate amidohydrolase (rxn01642_c), EC 3.5.2.7
   4-Imidazolone-5-propanoate + H2O => N-Formimino-L-glutamate  (cytosol)
   Genes: sus:Acid_4089

2. Imidazole acetaldehyde:NAD+ oxidoreductase (rxn32516_c), EC 1.2.1.3
   Imidazole acetaldehyde + H2O + NAD <=> 4-Imidazoleacetate + NADH + 2 H+  (cytosol)
   Genes: mcht:MCHIJ_13890 or bpt:Bpet3496

3. Phosphoribosyladenosine Triphosphate:Pyrophosphate Phosphoribosyltransferase (rxn19213_c), EC 2.4.2.17
   ATP + PRPP => PPi + H+ + Phosphoribosyl-ATP  (cytosol)
   Genes: phn:PAEH1_04105 or phn:PAEH1_08845

4. Phosphoribosyl-Atp Pyrophosphatase (rxn19898_c), EC 3.6.1.31
   Phosphoribosyl-ATP + H2O => Phosphoribosyl-AMP + PPi + 2 H+  (cytosol)
   Genes: bav:BAV3321 or vff:VITFI_CDS0187

5. 1-(5-phospho-D-ribosyl)-AMP 1,6-hydrolase (rxn30697_c), EC 3.5.4.19
   H2O + Phosphoribosyl-AMP <=> phosphoribosylformiminoaicar-phosphate  (cytosol)
   Genes: bbro:BAU06_00825 or vff:VITFI_CDS0187

6. 1-(5-Phosphoribosyl)-5-[(5-Phosphoribosylamino)Methylideneamino]Imidazole-4-Carboxamide Ketol-Isomerase (rxn20608_c), EC 5.3.1.16
   phosphoribosylformiminoaicar-phosphate <=> phosphoribulosylformimino-AICAR-phosphate  (cytosol)
   Genes: afa:UZ73_12115

7. GLUTAMIDOTRANS-RXN (rxn19830_c), EC 2.4.2.-, 4.1.3.-, 4.3.2.10
   phosphoribulosylformimino-AICAR-phosphate + L-Glutamine => D-erythro-imidazol-glycerol-phosphate + L-Glutamate + H+ + AICAR  (cytosol)
   Genes: rsy:RSUY_05230 or afq:AFA_17170 or afa:UZ73_12120

8. 5-Amino-2-oxopentanoate:2-oxoglutarate aminotransferase (rxn38148_c), EC 2.6.1.9
   imidazole acetol-phosphate + L-Glutamate <=> L-histidinol-phosphate + 2-Oxoglutarate  (cytosol)
   Genes: kgy:EHF36_14820 or aaqu:D3M96_12395

9. N-Formyl-L-glutamate amidohydrolase (rxn00375_c), EC 3.5.1.68
   N-Formyl-L-glutamate + H2O <=> L-Glutamate + Formate  (cytosol)
   Genes: afa:UZ73_11900 or achr:C2U31_17010

10. D-erythro-1-(Imidazol-4-yl)glycerol 3-phosphate hydro-lyase (rxn30708_c), EC 4.2.1.19
   D-erythro-imidazol-glycerol-phosphate => H2O + imidazole acetol-phosphate  (cytosol)
   Genes: afq:AFA_17155

11. 4,5-Dihydro-4-oxo-5-imidazolepropanoate hydro-lyase (rxn02085_c), EC 4.2.1.49
   4-Imidazolone-5-propanoate <=> Urocanate + H2O  (cytosol)
   Genes: rsa:RSal33209_1322

12. Histidinol dehydrogenase (rxn19896_c), EC 1.1.1.23
   L-Histidinol + NAD <=> NADH + H+ + L-Histidinal  (cytosol)
   Genes: aaqu:D3M96_18395

13. Histidinal dehydrogenase (rxn19892_c), EC 1.1.1.23
   L-Histidinal + H2O + NAD <=> L-Histidine + NADH + 2 H+  (cytosol)
   Genes: aaqu:D3M96_18395